L-kynurenine degradation in Sclerurus mexicanus

Class: Amino-acid degradation. Proteins placed by automatic annotation (unreviewed entries).

Sub-pathway: kynurenate from L-kynurenine
Step 1 of 2: kynurenine--oxoglutarate transaminase (EC 2.6.1.7); cysteine-S-conjugate beta-lyase (EC 4.4.1.13); kynurenine--glyoxylate transaminase (EC 2.6.1.63). Genes: Kyat3 (SCLMEX_R09291, A0A7K8WNM2)
  L-kynurenine + 2-oxoglutarate = kynurenate + L-glutamate + H2O [RHEA:65560]
  an S-substituted L-cysteine + H2O = a thiol + pyruvate + NH4(+) [RHEA:18121]
  L-kynurenine + glyoxylate = kynurenate + glycine + H2O [RHEA:65896]
  3-hydroxy-L-kynurenine + glyoxylate = xanthurenate + glycine + H2O [RHEA:65900]
